# Biosynthesis of vancomycin group antibiotics - Streptomyces roseicoloratus
KEGG pathway sroc01055
Organism: Streptomyces roseicoloratus (Prokaryotes > Bacteria > Actinomycetota > Streptomyces)
Projected from a reference pathway through KEGG orthologs, so not all of it need apply to this organism.
Class: Metabolism > Metabolism of terpenoids and polyketides

Reactions:
* dTDP-glucose => dTDP-4-oxo-6-deoxy-D-glucose. dTDP-glucose <=> dTDP-4-oxo-6-deoxy-D-glucose + H2O (R06513, EC 4.2.1.46). Catalysed by dTDP-glucose 4,6-dehydratase: rfbB (RGF97_23020).

Other genes on the map:
* RGF97_15680: glycosyltransferase [K16444; EC 2.4.1.310]
